Organism: Secundilactobacillus malefermentans. Proteins placed by automatic annotation (unreviewed entries).

Sub-pathway: S-methyl-5-thio-alpha-D-ribose 1-phosphate from S-methyl-5'-thioadenosine (hydrolase route)
Step 1 of 2: adenosylhomocysteine nucleosidase (EC 3.2.2.9). Genes: C5L31_000977 (A0A4R5NL79)
  5'-deoxyadenosine + H2O = 5-deoxy-D-ribose + adenine [RHEA:29859]

Pathway: L-methionine biosynthesis via salvage pathway (amino-acid biosynthesis) in Secundilactobacillus malefermentans.
